EMBL GEMs Psychroflexus gondwanensis ACAM 44: Exchange and demand reactions
Organism: Psychroflexus gondwanensis ACAM 44
126 reactions.

Boundary reactions, extracellular space, both ways: D-Glucose; H2O; H+; L-Leucine; 3'-GMP; 3-Methylbutanoic acid; 4-Aminobenzoate; L-Alanine; Chloride; L-Arabinose; Acetaldehyde; Acetate; Choline; Phosphate; Adenosine; Ammonium; L-Malate; L-Asparagine; L-Glutamine; L-Arginine; Allantoin; Maltose; Amylose (n=300 repeat units, alpha-1,4-glc); N-Acetyl-D-glucosamine(anhydrous)N-Acetylmuramic acid; Fe3+; L-Lysine; Ornithine; L-Aspartate; Potassium; L-Proline; Methanol; Butyrate (n-C4:0); Benzoate; Calcium; Citrate; Magnesium; Mn2+; Co2+; Zinc; Formate; Cold adapted KDO(2)-lipid (A); Oxalate; CO2; Coprogen; Coprogen unloaded (no Fe(III)); Cu2+; Cu+; O2; L-Glutamate; Cytidine; Deoxyadenosine; Deoxycytidine; Dodecanoate (n-C12:0); Deoxyuridine; Hexadecanoate (n-C16:0); Hexadecenoate (n-C16:1); Octadecanoate (n-C18:0); Octadecenoate (n-C18:1); Tetradecanoate (n-C14:0); Ethanolamine; Ethanol; H2; Fe2+; Enterochelin; Fe-enterobactin; Folate; Sn-Glycero-3-phosphoethanolamine; D-Galactose; Galactitol; Reduced glutathione; D-Gluconate; D-Glucuronate; Beta-1,3/1,4-glucan (Barley, n=6, Glc beta1->3,4 Glc); Beta-1,3/1,4-glucan (Barley, n=4, Glc beta1->3,4 Glc); D-Glyceraldehyde; Glycine betaine; Glycolate; Glycogen (n=1500 repeat units) (glc alpha 1,4/6 glc); Glycerol; 4-Amino-4-deoxy-L-arabinose modified core oligosaccharide lipid A (G. metallireducens, variant 2); Oxidized glutathione; Hydrogen peroxide; Guanine; Hydrogen sulfide; 4-Hydroxyphenylacetate; Taurine; Isobutyrate; L-Isoleucine; KDO(2)-lipid IV(A); Lactose; L-alanine-L-glutamate; KDO(2)-lipid (A); L-Lactate; Laminaribiose; Laminarin (n=30 repeat units, beta -1,3 glc); Maltoheptaose; Maltohexaose; Undecaprenyl diphosphate; NMN; Nitrite; Nitrate; Uridine; Undecaprenyl diphosphate galactose-rhamnose-mannose-abequose-acetyl; Phenylacetic acid; Propionate (n-C3:0); L-Prolinylglycine; Putrescine; Pyruvate; Sulfate; L-Valine; Urea; Salmochelin-S4-Fe-III; Salmochelin-S4; Sulfur; Sucrose; Thiamin; Thymidine; Toluene; Thiosulfate; Tetradecenoate (n-C14:1); Undecaprenyl phosphate; Xanthine; D-Xylose.

Boundary reactions, cytosol, leaves the system: 5'-deoxyribose; Heme O; Lipoate (protein bound).